# Escherichia coli O157:H7 str. F8092B

Carbohydrate-active enzymes of this genome, by CAZy family (locus or protein name [GenBank protein]).
Taxonomy ID: 1343836
Lineage: cellular organisms; Bacteria; Pseudomonadati; Pseudomonadota; Gammaproteobacteria; Enterobacterales; Enterobacteriaceae; Escherichia; Escherichia coli; Escherichia coli O157:H7
Glycoside Hydrolases (GH) in 56 proteins; GlycosylTransferases (GT) in 46 proteins; Carbohydrate Esterases (CE) in 5 proteins; Carbohydrate-Binding Modules (CBM) in 8 proteins

GH1 (2): E4U83_04705 [QKA67809.1]; E4U83_05750 [QKA67991.1]
GH2 (2): E4U83_03780 (EbgA) [QKA67652.1]; E4U83_22535 [QKA70953.1]
GH3 (2): E4U83_17125 (NagZ) [QKA69985.1]; E4U83_08670 (BglX) [QKA68521.1]
GH4 (3): E4U83_00320 [QKA67005.1]; E4U83_12260 [QKA69139.1]; E4U83_26160 (MelA) [QKA71595.1]
GH8 (1): E4U83_01425 (BcsZ) [QKA71978.1]
GH13 (5): E4U83_13705 (fragment) [QKA69391.1]; E4U83_11090 (AmyA) [QKA68924.1]; E4U83_13700 (fragment) [QKA69390.1]; E4U83_01185 (MalS) [QKA67165.1]; E4U83_25530 (TreC) [QKA71482.1]
GH23 (4): E4U83_04360 (MltC) [QKA71992.1]; E4U83_16095 (EmtA) [QKA69801.1]; E4U83_24780 (SltY) [QKA71353.1]; E4U83_06570 (MltF) [QKA68128.1]
GH23+CBM50+CBM50 (1): E4U83_23665 (MltD) [QKA71150.1]
GH24 (11): E4U83_20290 [QKA70548.1]; E4U83_16890 [QKA69944.1]; E4U83_14890 [QKA69610.1]; E4U83_18595 [QKA70242.1]; E4U83_10090 [QKA68769.1]; E4U83_10705 [QKA68862.1]; E4U83_15235 [QKA69667.1]; E4U83_06190 (fragment) [QKA68063.1]; E4U83_13220 [QKA69309.1]; E4U83_15615 [QKA69725.1]; E4U83_08920 [QKA68564.1]
GH25 (1): E4U83_09360 [QKA68642.1]
GH31 (2): E4U83_00760 (YicI) [QKA67085.1]; E4U83_27585 (YihQ) [QKA71847.1]
GH32 (1): E4U83_07540 [QKA68310.1]
GH37 (1): E4U83_01485 (TreF) [QKA67220.1]
GH63 (1): E4U83_03760 [QKA67648.1]
GH65 (1): E4U83_13740 (YcjT) [QKA69397.1]
GH73 (1): E4U83_17260 (FlgJ) [QKA70012.1]
GH77 (1): E4U83_02200 (MalQ) [QKA67355.1]
GH102 (1): E4U83_05250 (MltA) [QKA67900.1]
GH103 (1): E4U83_05825 [QKA68004.1]
GH104 (3): E4U83_19260 [QKA70361.1]; E4U83_16430 [QKA69863.1]; E4U83_23240 [QKA71073.1]
GH127 (1): E4U83_01155 [QKA67160.1]
GH186 (2): E4U83_17420 (MdoG) [QKA72134.1]; E4U83_14065 [QKA69459.1]
GHnc (4): E4U83_00540 (EtgA) [QKA67045.1]; E4U83_01190 [QKA67166.1]; E4U83_05030 [QKA67862.1]; E4U83_17180 (YceG) [QKA69996.1]
GT1 (1): E4U83_17635 [QKA70076.1]
GT2 (10): E4U83_08055 (ArnC) [QKA68407.1]; E4U83_01415 (BcsA) [QKA67207.1]; E4U83_09675 [QKA68699.1]; E4U83_09590 (WcaE) [QKA68683.1]; E4U83_17415 (MdoH) [QKA70041.1]; E4U83_00955 (WaaH) [QKA67123.1]; E4U83_18160 (PgaC) [QKA70165.1]; E4U83_01830 [QKA67282.1]; E4U83_09570 (WcaA) [QKA68679.1]; E4U83_09665 [QKA68697.1]
GT4 (6): E4U83_00890 [QKA67110.1]; E4U83_09690 [QKA68702.1]; E4U83_09645 (WcaL) [QKA68693.1]; E4U83_09615 (WcaI) [QKA68687.1]; E4U83_28845 [QKA72311.1]; E4U83_00915 [QKA67115.1]
GT5 (1): E4U83_02120 (GlgA) [QKA67340.1]
GT8 (2): E4U83_00900 (WaaO) [QKA67112.1]; E4U83_00910 [QKA67114.1]
GT9 (3): E4U83_00925 (RfaC) [QKA67117.1]; E4U83_00885 (RfaQ) [QKA67109.1]; E4U83_00930 (RfaF) [QKA67118.1]
GT19 (1): E4U83_23815 (LpxB) [QKA71174.1]
GT20 (1): E4U83_11420 (OtsA) [QKA68981.1]
GT26 (1): E4U83_28030 (RffM) [QKA71921.1]
GT28 (1): E4U83_24260 (MurG) [QKA71259.1]
GT30 (1): E4U83_00880 [QKA67108.1]
GT35 (2): E4U83_02195 (MalP) [QKA67354.1]; E4U83_02125 [QKA67341.1]
GT44 (2): E4U83_28665 (ToxB) [QKA72288.1]; E4U83_04250 (fragment) [QKA67734.1]
GT51 (4): E4U83_23975 (MrcB) [QKA71204.1]; E4U83_03110 (MtgA) [QKA67525.1]; E4U83_06775 (PbpC) [QKA68168.1]; E4U83_02300 (MrcA) [QKA67375.1]
GT56 (1): E4U83_28040 (RffT) [QKA71923.1]
GT83 (1): E4U83_08040 (ArnT) [QKA68404.1]
GT119 (2): E4U83_21145 (MrdB) [QKA70690.1]; E4U83_24265 (FtsW) [QKA71260.1]
GT120 (1): E4U83_28035 (WzyE) [QKA71922.1]
GT121 (1): E4U83_00920 (RfaL) [QKA67116.1]
GTnc (4): E4U83_09580 (WcaC) [QKA68681.1]; E4U83_21525 (NrfB) [QKA70761.1]; E4U83_20160 (Nleb2) [QKA70525.1]; E4U83_04265 (NleB) [QKA67736.1]
CE4+GH153 (1): E4U83_18155 (PgaB) [QKA70164.1]
CE8 (1): E4U83_20410 [QKA70568.1]
CE9 (2): E4U83_20955 (NagA) [QKA70663.1]; E4U83_03490 (NagA) [QKA67595.1]
CE11 (1): E4U83_24230 (LpxC) [QKA71253.1]
CBM34+GH13 (1): E4U83_22255 (MalZ) [QKA70899.1]
CBM48+GH13 (2): E4U83_02105 (GlgB) [QKA67337.1]; E4U83_02110 (GlgX) [QKA67338.1]
CBM50 (4): E4U83_06020 (KbP) [QKA68037.1]; E4U83_05630 (NlpD) [QKA67969.1]; E4U83_04890 [QKA67842.1]; E4U83_11615 (MepM) [QKA69017.1]